One subsystem of Gemmobacter-aquarius (paromita98/RECONSTRUCTION-OF-GENOME-SCALE-METABOLIC-MODEL), a genome-scale metabolic model of Paragemmobacter aquarius: 3 reactions and 2 genes.

1. N,N-dimethylaniline,NADPH:oxygen oxidoreductase(N-oxide-forming), EC 1.14.13.8, 1.13.12.11
   H+ + O2 + NADPH + N,N-Dimethylaniline <-> H2O + NADP + N,N-Dimethylaniline N-oxide  (cytosol)
   Genes: NZ_CP028918_1_2315122_2313920

2. N,N,N-trimethylamine,NADPH:oxygen oxidoreductase (N-oxide-forming), EC 1.14.13.148
   O2 + NADH + (CH3)3N -> H2O + NAD + (CH3)3NO  (cytosol)
   Genes: NZ_CP028918_1_1408980_1410302 or NZ_CP028918_1_2315122_2313920

3. tamoxifen,NADPH:oxygen oxidoreductase (N-oxide-forming), EC 1.14.13.8, 1.13.12.11
   O2 + NADPH + Tamoxifen <-> H2O + NADP + Tamoxifen N-oxide  (cytosol)
   Genes: NZ_CP028918_1_2315122_2313920

Subsystem: taurine biosynthesis II